Nucleotide salvage pathway in Meiothermus silvanus DSM 9946
Subsystem of AGORA2 Meiothermus silvanus DSM 9946, a genome-scale metabolic model of Meiothermus silvanus DSM 9946, version 2.01. It holds 4 reactions and 4 genes.
Reactions are grouped by the subsystem they have in other AGORA2 strains.

- Adenine + 5-Phospho-alpha-D-ribose 1-diphosphate => AMP + Diphosphate in the cytoplasm. Adenine Phosphoribosyltransferase (EC 2.4.2.7, 2.4.2.8), encoded by MESIL_RS11795.
- Guanine + 5-Phospho-alpha-D-ribose 1-diphosphate => GMP + Diphosphate in the cytoplasm. Guanine Phosphoribosyltransferase (EC 2.4.2.22, 2.4.2.7, 2.4.2.8), encoded by MESIL_RS15115.
- Hypoxanthine + 5-Phospho-alpha-D-ribose 1-diphosphate => IMP + Diphosphate in the cytoplasm. Hypoxanthine Phosphoribosyltransferase (Hypoxanthine) (EC 2.4.2.8), encoded by MESIL_RS15115.
- 5-Phospho-alpha-D-ribose 1-diphosphate + uracil => Diphosphate + UMP in the cytoplasm. uracil phosphoribosyltransferase (EC 2.4.2.9), encoded by MESIL_RS09460 and (MESIL_RS09460 or MESIL_RS12620).

Genes: MESIL_RS11795, MESIL_RS15115, MESIL_RS09460, MESIL_RS12620